Kcnt2
Organism: Mus musculus (translated from human by orthology)
Identifier: D3Z649
Protein name: Potassium channel subfamily T member 2

Regulation collected from pathway and interaction resources:
1. Ar (Androgen receptor) regulates transcription of Kcnt2 [HTRIdb; PMID 20610535]